Purine metabolism - Bacillus cereus biovar anthracis CI
KEGG pathway bal00230
Organism: Bacillus cereus biovar anthracis CI (Prokaryotes > Bacteria > Bacilli > Bacillus)
Genes are placed on KEGG's reference pathway by orthology. The organism may not use every step.
Class: Metabolism > Nucleotide metabolism

De novo purine biosynthesis, PRPP + glutamine => IMP (module M00048, complete in this genome):
(1) 5-Phospho-alpha-D-ribose 1-diphosphate + L-Glutamine => 5-Phosphoribosylamine. 5-Phosphoribosylamine + Diphosphate + L-Glutamate <=> L-Glutamine + 5-Phospho-alpha-D-ribose 1-diphosphate + H2O (R01072, EC 2.4.2.14). Catalysed by amidophosphoribosyltransferase: purF (BACI_c03390).
(2) 5-Phosphoribosylamine => 5'-Phosphoribosylglycinamide. ATP + 5-Phosphoribosylamine + Glycine <=> ADP + Orthophosphate + 5'-Phosphoribosylglycinamide (R04144, EC 6.3.4.13). Catalysed by phosphoribosylamine---glycine ligase: purD (BACI_c03430).
(3) 5'-Phosphoribosylglycinamide => 5'-Phosphoribosyl-N-formylglycinamide. 10-Formyltetrahydrofolate + 5'-Phosphoribosylglycinamide <=> Tetrahydrofolate + 5'-Phosphoribosyl-N-formylglycinamide (R04325, EC 2.1.2.2). Catalysed by phosphoribosylglycinamide formyltransferase 1: purN (BACI_c03410).
(4) 5'-Phosphoribosyl-N-formylglycinamide => 2-(Formamido)-N1-(5'-phosphoribosyl)acetamidine. ATP + 5'-Phosphoribosyl-N-formylglycinamide + L-Glutamine + H2O <=> ADP + Orthophosphate + 2-(Formamido)-N1-(5'-phosphoribosyl)acetamidine + L-Glutamate (R04463, EC 6.3.5.3). Catalysed by phosphoribosylformylglycinamidine synthase subunit PurS: purS (BACI_c03360); phosphoribosylformylglycinamidine synthase subunit PurQ / glutaminase: purQ (BACI_c03370); phosphoribosylformylglycinamidine synthase subunit PurL: purL (BACI_c03380).
(5) 2-(Formamido)-N1-(5'-phosphoribosyl)acetamidine => Aminoimidazole ribotide. ATP + 2-(Formamido)-N1-(5'-phosphoribosyl)acetamidine <=> ADP + Orthophosphate + Aminoimidazole ribotide (R04208, EC 6.3.3.1). Catalysed by phosphoribosylformylglycinamidine cyclo-ligase: purM (BACI_c03400).
(6) Aminoimidazole ribotide => 5-Carboxyamino-1-(5-phospho-D-ribosyl)imidazole. ATP + Aminoimidazole ribotide + HCO3- <=> ADP + Orthophosphate + 5-Carboxyamino-1-(5-phospho-D-ribosyl)imidazole (R07404, EC 6.3.4.18). Catalysed by 5-(carboxyamino)imidazole ribonucleotide synthase: purK (BACI_c03330).
(7) 5-Carboxyamino-1-(5-phospho-D-ribosyl)imidazole <=> 1-(5-Phospho-D-ribosyl)-5-amino-4-imidazolecarboxylate (R07405, EC 5.4.99.18). Catalysed by 5-(carboxyamino)imidazole ribonucleotide mutase: purE (BACI_c03320).
(8) 1-(5-Phospho-D-ribosyl)-5-amino-4-imidazolecarboxylate <=> 1-(5'-Phosphoribosyl)-5-amino-4-(N-succinocarboxamide)-imidazole. ATP + 1-(5-Phospho-D-ribosyl)-5-amino-4-imidazolecarboxylate + L-Aspartate <=> ADP + Orthophosphate + 1-(5'-Phosphoribosyl)-5-amino-4-(N-succinocarboxamide)-imidazole (R04591, EC 6.3.2.6). Catalysed by phosphoribosylaminoimidazole-succinocarboxamide synthase: purC (BACI_c03350).
(9) 1-(5'-Phosphoribosyl)-5-amino-4-(N-succinocarboxamide)-imidazole <=> 1-(5'-Phosphoribosyl)-5-amino-4-imidazolecarboxamide. 1-(5'-Phosphoribosyl)-5-amino-4-(N-succinocarboxamide)-imidazole <=> Fumarate + 1-(5'-Phosphoribosyl)-5-amino-4-imidazolecarboxamide (R04559, EC 4.3.2.2). Catalysed by adenylosuccinate lyase: purB (BACI_c03340).
(10) 1-(5'-Phosphoribosyl)-5-amino-4-imidazolecarboxamide => 1-(5'-Phosphoribosyl)-5-formamido-4-imidazolecarboxamide. 10-Formyltetrahydrofolate + 1-(5'-Phosphoribosyl)-5-amino-4-imidazolecarboxamide <=> Tetrahydrofolate + 1-(5'-Phosphoribosyl)-5-formamido-4-imidazolecarboxamide (R04560, EC 2.1.2.3). Catalysed by phosphoribosylaminoimidazolecarboxamide formyltransferase / IMP cyclohydrolase: purH (BACI_c03420).
(11) 1-(5'-Phosphoribosyl)-5-formamido-4-imidazolecarboxamide <=> IMP. IMP + H2O <=> 1-(5'-Phosphoribosyl)-5-formamido-4-imidazolecarboxamide (R01127, EC 3.5.4.10). Catalysed by phosphoribosylaminoimidazolecarboxamide formyltransferase / IMP cyclohydrolase: purH.

Guanine ribonucleotide biosynthesis, IMP => GDP,GTP (module M00050, complete in this genome):
(1) IMP => Xanthosine 5'-phosphate. IMP + NAD+ + H2O <=> Xanthosine 5'-phosphate + NADH + H+ (R01130, EC 1.1.1.205). Catalysed by IMP dehydrogenase: guaB (BACI_c00130).
(2) Xanthosine 5'-phosphate => GMP. ATP + Xanthosine 5'-phosphate + Ammonia <=> AMP + Diphosphate + GMP (R01230, EC 6.3.5.2). Catalysed by GMP synthase (glutamine-hydrolysing): guaA2 (BACI_c03180). Alternatively: ATP + Xanthosine 5'-phosphate + L-Glutamine + H2O <=> AMP + Diphosphate + GMP + L-Glutamate (R01231, EC 6.3.5.2). Catalysed by GMP synthase (glutamine-hydrolysing): guaA2.
(3) GMP <=> GDP. ATP + GMP <=> ADP + GDP (R00332, EC 2.7.4.8). Catalysed by guanylate kinase: gmk (BACI_c38240).
(4) GDP <=> GTP. ATP + GDP <=> ADP + GTP (R00330, EC 2.7.4.6). Catalysed by nucleoside-diphosphate kinase: ndk (BACI_c15580).

Adenine ribonucleotide biosynthesis, IMP => ADP,ATP (module M00049, complete in this genome):
(1) IMP => N6-(1,2-Dicarboxyethyl)-AMP. GTP + IMP + L-Aspartate <=> GDP + Orthophosphate + N6-(1,2-Dicarboxyethyl)-AMP (R01135, EC 6.3.4.4). Catalysed by adenylosuccinate synthase: purA (BACI_c54730).
(2) N6-(1,2-Dicarboxyethyl)-AMP => AMP. N6-(1,2-Dicarboxyethyl)-AMP <=> Fumarate + AMP (R01083, EC 4.3.2.2). Catalysed by adenylosuccinate lyase: purB.
(3) AMP <=> ADP. ATP + AMP <=> 2 ADP (R00127, EC 2.7.4.3). Catalysed by adenylate kinase: adk (BACI_c01580).
(4) ADP <=> ATP. ATP + NDP <=> ADP + Nucleoside triphosphate (R00331, EC 2.7.4.6). Catalysed by nucleoside-diphosphate kinase: ndk.

Deoxyribonucleotide biosynthesis, ADP/GDP/CDP/UDP => dATP/dGTP/dCTP/dUTP (module M00053, complete in this genome):
(1) ADP => dADP. dADP + Thioredoxin disulfide + H2O <=> Thioredoxin + ADP (R02017, EC 1.17.4.1). Catalysed by ribonucleoside-diphosphate reductase alpha chain: nrdE (BACI_c13880); ribonucleoside-diphosphate reductase beta chain: nrdF (BACI_c13920).
(2) dADP <=> dATP. ATP + dADP <=> ADP + dATP (R01137, EC 2.7.4.6). Catalysed by nucleoside-diphosphate kinase: ndk.
(3) New starting compound: GDP => dGDP. dGDP + Thioredoxin disulfide + H2O <=> GDP + Thioredoxin (R02019, EC 1.17.4.1). Catalysed by ribonucleoside-diphosphate reductase alpha chain: nrdE; ribonucleoside-diphosphate reductase beta chain: nrdF.
(4) dGDP <=> dGTP. ATP + dGDP <=> ADP + dGTP (R01857, EC 2.7.4.6). Catalysed by nucleoside-diphosphate kinase: ndk.
(5) New starting compound: CDP => dCDP. dCDP + Thioredoxin disulfide + H2O <=> Thioredoxin + CDP (R02024, EC 1.17.4.1). Catalysed by ribonucleoside-diphosphate reductase alpha chain: nrdE; ribonucleoside-diphosphate reductase beta chain: nrdF.
(6) dCDP => dCTP. ATP + dCDP <=> ADP + dCTP (R02326, EC 2.7.4.6). Catalysed by nucleoside-diphosphate kinase: ndk.
(7) New starting compound: UDP => dUDP. dUDP + Thioredoxin disulfide + H2O <=> Thioredoxin + UDP (R02018, EC 1.17.4.1). Catalysed by ribonucleoside-diphosphate reductase alpha chain: nrdE; ribonucleoside-diphosphate reductase beta chain: nrdF.
(8) dUDP => dUTP. ATP + dUDP <=> ADP + dUTP (R02331, EC 2.7.4.6). Catalysed by nucleoside-diphosphate kinase: ndk.

Adenine ribonucleotide degradation, AMP => Urate (module M00958, partly present):
(1) AMP => IMP. Reaction R00181. No gene is listed for this step.
(2) IMP => Inosine. IMP + H2O <=> Inosine + Orthophosphate (R01126, EC 3.1.3.5). Catalysed by 5'-nucleotidase: BACI_c40690; 5'-nucleotidase / UDP-sugar diphosphatase: yhcR (BACI_c31040).
(3) From the substrate of step 1: AMP => Adenosine. AMP + H2O <=> Adenosine + Orthophosphate (R00183, EC 3.1.3.5). Catalysed by 5'-nucleotidase: BACI_c40690; 5'-nucleotidase / UDP-sugar diphosphatase: yhcR.
(4) Adenosine => Inosine. Adenosine + H2O <=> Inosine + Ammonia (R01560, EC 3.5.4.4). Catalysed by purine-nucleoside/S-methyl-5'-thioadenosine phosphorylase / adenosine deaminase: BACI_c38570.
(5) Inosine <=> Hypoxanthine. Inosine + Orthophosphate <=> Hypoxanthine + alpha-D-Ribose 1-phosphate (R01863, EC 2.4.2.1). Catalysed by purine-nucleoside phosphorylase: deoD2 (BACI_c40560); purine-nucleoside phosphorylase: deoD1 (BACI_c15060); purine-nucleoside/S-methyl-5'-thioadenosine phosphorylase / adenosine deaminase: BACI_c38570.
(6) Hypoxanthine => Xanthine. Reaction R01768 or R01769. No gene is listed for this step.
(7) Xanthine => Urate. Reaction R02103 or R02107. No gene is listed for this step.

Guanine ribonucleotide degradation, GMP => Urate (module M00959, partly present):
(1) GMP => Guanosine. GMP + H2O <=> Guanosine + Orthophosphate (R01227, EC 3.1.3.5). Catalysed by 5'-nucleotidase: BACI_c40690; 5'-nucleotidase / UDP-sugar diphosphatase: yhcR.
(2) Guanosine <=> Guanine. Guanosine + Orthophosphate <=> Guanine + alpha-D-Ribose 1-phosphate (R02147, EC 2.4.2.1). Catalysed by purine-nucleoside phosphorylase: deoD2; purine-nucleoside phosphorylase: deoD1; purine-nucleoside/S-methyl-5'-thioadenosine phosphorylase / adenosine deaminase: BACI_c38570.
(3) Guanine => Xanthine. Reaction R01676. No gene is listed for this step.
(4) Xanthine => Urate. Reaction R02103 or R02107. No gene is listed for this step.

Further reactions:
D-Ribose 5-phosphate => 5-Phospho-alpha-D-ribose 1-diphosphate. ATP + D-Ribose 5-phosphate <=> AMP + 5-Phospho-alpha-D-ribose 1-diphosphate (R01049, EC 2.7.6.1). Catalysed by ribose-phosphate pyrophosphokinase: prs (BACI_c00570).
1-(5'-Phosphoribosyl)-5-amino-4-imidazolecarboxamide <=> 5-Amino-4-imidazolecarboxyamide. 1-(5'-Phosphoribosyl)-5-amino-4-imidazolecarboxamide + Diphosphate <=> 5-Amino-4-imidazolecarboxyamide + 5-Phospho-alpha-D-ribose 1-diphosphate (R04378, EC 2.4.2.7). Catalysed by adenine phosphoribosyltransferase: apt (BACI_c43950), BACI_pCIXO101320.
Adenine => Hypoxanthine. Adenine + H2O <=> Hypoxanthine + Ammonia (R01244, EC 3.5.4.2). Catalysed by adenine deaminase: ade (BACI_c29830).
Hypoxanthine => IMP. IMP + Diphosphate <=> Hypoxanthine + 5-Phospho-alpha-D-ribose 1-diphosphate (R01132, EC 2.4.2.8). Catalysed by hypoxanthine phosphoribosyltransferase: hprT (BACI_c00750), BACI_c48170.
Adenine <=> Deoxyadenosine. Deoxyadenosine + Orthophosphate <=> Adenine + 2-Deoxy-D-ribose 1-phosphate (R02557, EC 2.4.2.1). Catalysed by purine-nucleoside phosphorylase: deoD2; purine-nucleoside phosphorylase: deoD1.
Deoxyadenosine => dAMP. ATP + Deoxyadenosine <=> ADP + dAMP (R02089, EC 2.7.1.76). Catalysed by deoxyadenosine/deoxycytidine kinase: dck (BACI_c00210).
dAMP <=> dADP. ATP + dAMP <=> ADP + dADP (R01547, EC 2.7.4.3). Catalysed by adenylate kinase: adk.
dAMP <=> Deoxyadenosine. dAMP + H2O <=> Deoxyadenosine + Orthophosphate (R02088, EC 3.1.3.5). Catalysed by 5'-nucleotidase: BACI_c40690; 5'-nucleotidase / UDP-sugar diphosphatase: yhcR.
Deoxyinosine <=> Hypoxanthine. Deoxyinosine + Orthophosphate <=> Hypoxanthine + 2-Deoxy-D-ribose 1-phosphate (R02748, EC 2.4.2.1). Catalysed by purine-nucleoside phosphorylase: deoD2; purine-nucleoside phosphorylase: deoD1.
AMP <=> Adenine. AMP + Diphosphate <=> Adenine + 5-Phospho-alpha-D-ribose 1-diphosphate (R00190, EC 2.4.2.7). Catalysed by adenine phosphoribosyltransferase: apt, BACI_pCIXO101320.
Inosine => Hypoxanthine. Inosine + H2O <=> Hypoxanthine + D-Ribose (R01770, EC 3.2.2.1). Catalysed by purine nucleosidase: iunH (BACI_c28560), BACI_c34950, BACI_c51160.
Adenosine => Adenine. Adenosine + H2O <=> Adenine + D-Ribose (R01245, EC 3.2.2.1). Catalysed by purine nucleosidase: iunH, BACI_c34950, BACI_c51160.
Adenosine <=> Adenine. Adenosine + Orthophosphate <=> Adenine + alpha-D-Ribose 1-phosphate (R01561, EC 2.4.2.1). Catalysed by purine-nucleoside phosphorylase: deoD2; purine-nucleoside phosphorylase: deoD1; purine-nucleoside/S-methyl-5'-thioadenosine phosphorylase / adenosine deaminase: BACI_c38570.
Xanthine => Xanthosine 5'-phosphate. Xanthosine 5'-phosphate + Diphosphate <=> Xanthine + 5-Phospho-alpha-D-ribose 1-diphosphate (R02142, EC 2.4.2.22, 2.4.2.8). Catalysed by hypoxanthine phosphoribosyltransferase: hprT, BACI_c48170; xanthine phosphoribosyltransferase: xpt (BACI_c16110).
Xanthosine 5'-phosphate => Xanthosine. Xanthosine 5'-phosphate + H2O <=> Xanthosine + Orthophosphate (R02719, EC 3.1.3.5). Catalysed by 5'-nucleotidase: BACI_c40690; 5'-nucleotidase / UDP-sugar diphosphatase: yhcR.
Xanthosine => Xanthine. Xanthosine + H2O <=> Xanthine + D-Ribose (R02143, EC 3.2.2.1). Catalysed by purine nucleosidase: iunH, BACI_c34950, BACI_c51160.
Xanthosine <=> Xanthine. Xanthosine + Orthophosphate <=> Xanthine + alpha-D-Ribose 1-phosphate (R02297, EC 2.4.2.1). Catalysed by purine-nucleoside phosphorylase: deoD2; purine-nucleoside phosphorylase: deoD1.
P1,P4-Bis(5'-adenosyl)tetraphosphate => ADP. P1,P4-Bis(5'-adenosyl)tetraphosphate + H2O <=> 2 ADP (R00125, EC 3.6.1.41). Catalysed by bis(5'-nucleosyl)-tetraphosphatase (symmetrical): BACI_c43000.
ATP => 3',5'-Cyclic AMP. ATP <=> 3',5'-Cyclic AMP + Diphosphate (R00089, EC 4.6.1.1). Catalysed by anthrax edema toxin adenylate cyclase: cya (BACI_pCIXO101300).
ATP => dATP. ATP + Formate <=> dATP + CO2 + H2O (R11634, EC 1.1.98.6). Catalysed by ribonucleoside-triphosphate reductase (formate): nrdD (BACI_c35480).
GMP => IMP. IMP + Ammonia + NADP+ <=> GMP + NADPH + H+ (R01134, EC 1.7.1.7). Catalysed by GMP reductase: guaC (BACI_c54480).
Guanosine => Guanine. Guanosine + H2O <=> Guanine + D-Ribose (R01677, EC 3.2.2.1). Catalysed by purine nucleosidase: iunH, BACI_c34950, BACI_c51160.
Guanine => GMP. GMP + Diphosphate <=> Guanine + 5-Phospho-alpha-D-ribose 1-diphosphate (R01229, EC 2.4.2.22, 2.4.2.8). Catalysed by hypoxanthine phosphoribosyltransferase: hprT, BACI_c48170; xanthine phosphoribosyltransferase: xpt.
dGTP => dGMP. dGTP + H2O <=> dGMP + Diphosphate (R01855, EC 3.6.1.-). Catalysed by XTP/dITP diphosphohydrolase: BACI_c44740.
dGMP <=> Deoxyguanosine. dGMP + H2O <=> Deoxyguanosine + Orthophosphate (R01968, EC 3.1.3.5). Catalysed by 5'-nucleotidase: BACI_c40690; 5'-nucleotidase / UDP-sugar diphosphatase: yhcR.
Deoxyguanosine <=> dGMP. ATP + Deoxyguanosine <=> ADP + dGMP (R01967, EC 2.7.1.113). Catalysed by deoxyguanosine kinase: dgk (BACI_c00220).
dGMP <=> dGDP. ATP + dGMP <=> ADP + dGDP (R02090, EC 2.7.4.8). Catalysed by guanylate kinase: gmk.
N6-Succino-2-amino-2'-deoxyadenylate => dZMP. N6-Succino-2-amino-2'-deoxyadenylate <=> dZMP + Fumarate (R12851, EC 4.3.2.2). Catalysed by adenylosuccinate lyase: purB.
dZMP => dZDP. dZMP + ATP <=> dZDP + ADP (R12852, EC 2.7.4.8). Catalysed by guanylate kinase: gmk.
dZDP => dZTP. dZDP + ATP <=> dZTP + ADP (R12853, EC 2.7.4.6). Catalysed by nucleoside-diphosphate kinase: ndk.
Deoxyguanosine <=> Guanine. Deoxyguanosine + Orthophosphate <=> Guanine + 2-Deoxy-D-ribose 1-phosphate (R01969, EC 2.4.2.1). Catalysed by purine-nucleoside phosphorylase: deoD2; purine-nucleoside phosphorylase: deoD1.
GTP => Guanosine 3'-diphosphate 5'-triphosphate. ATP + GTP <=> AMP + Guanosine 3'-diphosphate 5'-triphosphate (R00429, EC 2.7.6.5). Catalysed by GTP diphosphokinase / guanosine-3',5'-bis(diphosphate) 3'-diphosphatase: BACI_c23950, relA (BACI_c43940); GTP pyrophosphokinase: BACI_c12390, BACI_c43300, BACI_pCIXO101850.
Guanosine 3'-diphosphate 5'-triphosphate <=> Guanosine 3',5'-bis(diphosphate). Guanosine 3'-diphosphate 5'-triphosphate + H2O <=> Guanosine 3',5'-bis(diphosphate) + Orthophosphate (R03409, EC 3.6.1.11, 3.6.1.40). Catalysed by exopolyphosphatase / guanosine-5'-triphosphate,3'-diphosphate pyrophosphatase: ppx2 (BACI_c39520).
Guanosine 3',5'-bis(diphosphate) <=> GDP. Guanosine 3',5'-bis(diphosphate) + H2O <=> GDP + Diphosphate (R00336, EC 3.1.7.2). Catalysed by GTP diphosphokinase / guanosine-3',5'-bis(diphosphate) 3'-diphosphatase: BACI_c23950, relA.
GTP => 3',5'-Cyclic GMP. GTP <=> 3',5'-Cyclic GMP + Diphosphate (R00434, EC 4.6.1.1). Catalysed by anthrax edema toxin adenylate cyclase: cya.
GTP => dGTP. GTP + Formate <=> dGTP + CO2 + H2O (R11633, EC 1.1.98.6). Catalysed by ribonucleoside-triphosphate reductase (formate): nrdD.
ITP => IDP. ITP + H2O <=> IDP + Orthophosphate (R00719, EC 3.6.1.73). Catalysed by inosine/xanthosine triphosphatase: BACI_c46920.
IDP <=> ITP. ATP + IDP <=> ADP + ITP (R00722, EC 2.7.4.6). Catalysed by nucleoside-diphosphate kinase: ndk.
ITP => IMP. ITP + H2O <=> IMP + Diphosphate (R00720, EC 3.6.1.66). Catalysed by XTP/dITP diphosphohydrolase: BACI_c44740.
ADP-ribose => D-Ribose 5-phosphate. ADP-ribose + H2O <=> AMP + D-Ribose 5-phosphate (R01054, EC 3.6.1.13, 3.6.1.-). Catalysed by ADP-ribose diphosphatase: nudF (BACI_c40640).
alpha-D-Ribose 1-phosphate <=> D-Ribose 5-phosphate (R01057, EC 5.4.2.2, 5.4.2.7). Catalysed by phosphoglucomutase: BACI_c49270; phosphopentomutase: deoB (BACI_c40570).
XTP => Xanthosine 5'-phosphate. XTP + H2O <=> Xanthosine 5'-phosphate + Diphosphate (R02720, EC 3.6.1.66). Catalysed by XTP/dITP diphosphohydrolase: BACI_c44740.
dIDP <=> dITP. ATP + dIDP <=> ADP + dITP (R03530, EC 2.7.4.6). Catalysed by nucleoside-diphosphate kinase: ndk.
dITP => 2'-Deoxyinosine 5'-phosphate. dITP + H2O <=> 2'-Deoxyinosine 5'-phosphate + Diphosphate (R03531, EC 3.6.1.66). Catalysed by XTP/dITP diphosphohydrolase: BACI_c44740.
2',3'-Cyclic AMP => 3'-AMP. 2',3'-Cyclic AMP + H2O <=> 3'-AMP (R03537, EC 3.1.4.16). Catalysed by 2',3'-cyclic-nucleotide 2'-phosphodiesterase / 3'-nucleotidase: cpdC1 (BACI_c24890), BACI_c36400, ushA (BACI_c40950); 2',3'-cyclic-nucleotide 2'-phosphodiesterase: BACI_c37270.
3'-AMP => Adenosine. 3'-AMP + H2O <=> Adenosine + Orthophosphate (R01562, EC 3.1.3.6). Catalysed by 2',3'-cyclic-nucleotide 2'-phosphodiesterase / 3'-nucleotidase: cpdC1, BACI_c36400, ushA.
2',3'-Cyclic GMP => Guanosine 3'-phosphate. 2',3'-Cyclic GMP + H2O <=> Guanosine 3'-phosphate (R05135, EC 3.1.4.16). Catalysed by 2',3'-cyclic-nucleotide 2'-phosphodiesterase / 3'-nucleotidase: cpdC1, BACI_c36400, ushA; 2',3'-cyclic-nucleotide 2'-phosphodiesterase: BACI_c37270.
Guanosine 3'-phosphate => Guanosine. Guanosine 3'-phosphate + H2O <=> Guanosine + Orthophosphate (R02148, EC 3.1.3.6). Catalysed by 2',3'-cyclic-nucleotide 2'-phosphodiesterase / 3'-nucleotidase: cpdC1, BACI_c36400, ushA.
Sulfate => Adenylyl sulfate. ATP + Sulfate <=> Diphosphate + Adenylyl sulfate (R00529, EC 2.7.7.4). Catalysed by sulfate adenylyltransferase: sat (BACI_c14630).
Adenylyl sulfate => 3'-Phosphoadenylyl sulfate. ATP + Adenylyl sulfate <=> ADP + 3'-Phosphoadenylyl sulfate (R00509, EC 2.7.1.25). Catalysed by adenylylsulfate kinase: BACI_c14640.

Modules complete in this genome:
De novo purine biosynthesis, PRPP + glutamine => IMP (M00048)
Adenine ribonucleotide biosynthesis, IMP => ADP,ATP (M00049)
Guanine ribonucleotide biosynthesis, IMP => GDP,GTP (M00050)
Deoxyribonucleotide biosynthesis, ADP/GDP/CDP/UDP => dATP/dGTP/dCTP/dUTP (M00053)
PRPP biosynthesis, ribose-5P => PRPP (M00005)
